Organism: Spirodela polyrhiza
Source: MapMan bin assignment (MapMan store resource 545)

Genes assigned to this bin (3):
- spipo13g0028200
- spipo18g0019300
- spipo9g0064200

MapMan bin: Vesicle trafficking > retrograde trafficking > protein cargo receptor activities > K/HDEL-signature cargo receptor (ERD2)
Identifier: 22.2.2.4
Parent bin: Vesicle trafficking > retrograde trafficking > protein cargo receptor activities
